phaeogem Pelvetia canaliculata: peptidoglycan recycling II
Organism: Pelvetia canaliculata
3 reactions and 3 genes.

reaction | equation | compartment | EC | gene rule | PMID
RXN-18660 | N-acetyl-D-muramate + ATP → H+ + N-acetyl-α-D-muramate 1-phosphate + ADP | cytosol | - | P_canaliculata_contig124368_3184_1 | -
N-acetylmuramic acid L-alanine amidase | GlcNAc-1,6-anhMurNAc-L-Ala-γ-D-Glu-DAP-D-Ala + H2O → N-acetyl-β-D-glucosamine-1,6-anhydro-N-acetyl-β-D-muramate + L-alanyl-γ-D-glutamyl-meso-2,6-diaminopimeloyl-D-alanine | cytosol | - | P_canaliculata_contig171149_8665_1 | -
RXN0-5226 | N-acetyl-β-D-glucosamine-1,6-anhydro-N-acetyl-β-D-muramate + H2O → N-acetyl-β-D-glucosamine + 1,6-anhydro-N-acetyl-β-muramate | cytosol | - | P_canaliculata_contig249_11865_1 | -